Organism: Kalanchoe laxiflora
Source: KlaxifloraCyc enzyme list, placed on PMN pathways by enzyme name (computationally predicted pathway/genome database)

Steps:
1. (2E,6E)-farnesyl diphosphate => (E,E)-germacrene B + diphosphate (EC 4.2.3.71)
   enzyme: germacrene B synthase, encoded by Kalax.1882s0001, Kalax.0950s0006
2. (2E,6E)-farnesyl diphosphate => germacrene C + diphosphate (EC 4.2.3.60)
   no enzyme is linked to this step in the database
3. (2E,6E)-farnesyl diphosphate => (-)-germacrene D + diphosphate (EC 4.2.3.75)
   no enzyme is linked to this step in the database
4. (2E,6E)-farnesyl diphosphate => (+)-germacrene D + diphosphate (EC 4.2.3.77)
   no enzyme is linked to this step in the database
5. (2E,6E)-farnesyl diphosphate => (+)-(R)-germacrene-A + diphosphate (EC 4.2.3.23)
   no enzyme is linked to this step in the database

Genes (2): Kalax.1882s0001, Kalax.0950s0006

The pathway described above is: germacrene biosynthesis

Identifier: PWY-5733
Synonyms: germacrene pathway
Pathway class: Sesquiterpenoid Biosynthesis
Linked pathways: germacrene A -> costunolide biosynthesis I; (2E,6E)-farnesyl diphosphate -> trans, trans-farnesyl diphosphate biosynthesis
Expected taxonomic range: Magnoliopsida
Expected taxonomic range: Magnoliopsida
References: PMID 14756770, 16839518, 9701594, 12127586, 9482865, 12031443

Summary (from the reference record of this pathway):
Germacrenes are the bitter sesquiterpene olefins produced by a number of plants as compounds that possess antifeedant, antimicrobial and insecticidal properties and they are also insect pheromones. There are 4 known types of germacrenes, germacrene A, (E,E)-germacrene B, germacrene C, (-)-germacrene D, which are unstable due to their susceptibility to proton-induced cyclization towards α-selinen and β-selinene [PMID 9701594]. Most of these compounds can exist as enantiomers. germacrene A is postulated to be an intermediate bound to sesquiterpene cyclase in biosynthesis of patchoulol, aristolochene, capsidiol and vetispiradiene. (-)-germacrene D role in insect response studies shows that, the insect neurons targetting this compound, is highly selective for it amongst a host of similar compounds and conveys the significance of compounds as biological signals to the insects. Germacrene synthases, the specific sesquiterpene synthase that cyclizes (2E,6E)-farnesyl diphosphate into germacrenes have been isolated from a number of plants including, Solidago canadensis [PMID 12127586], Solanum lycopersicum [PMID 9482865], Lactuca sativa [PMID 12031443] and others. The enantiomeric-specific synthases produce different enantiomeric products [PMID 16839518]. The biosynthesis of these compounds involves stereoselective oxidizing enzymes that might be useful as catalysts in organic syntheses [PMID 9701594]. Active site modification and mutagenesis studies show that subtle changes in the active site residues are necessary for carrying out the synthesis of enantiomeric germacrenes [PMID 12127586].
